Organism: Glaciihabitans arcticus. Proteins placed by automatic annotation (unreviewed entries).

Sub-pathway: sn-glycerol 3-phosphate from glycerol
Step 1 of 1: glycerol kinase (EC 2.7.1.30). Genes: glpK (EYE40_14330, A0A4V2JEI7)
  glycerol + ATP = sn-glycerol 3-phosphate + ADP + H(+) [RHEA:21644]

Pathway: glycerol degradation via glycerol kinase pathway (polyol metabolism) in Glaciihabitans arcticus.
